Gallaecimonas pentaromativorans 10A

Carbohydrate-active enzymes of this genome, by CAZy family (locus or protein name [GenBank protein]).
Taxonomy ID: 584787
Lineage: cellular organisms; Bacteria; Pseudomonadati; Pseudomonadota; Gammaproteobacteria; Enterobacterales; Gallaecimonadaceae; Gallaecimonas
Glycoside Hydrolases (GH) in 45 proteins; GlycosylTransferases (GT) in 29 proteins; Polysaccharide Lyases (PL) in 4 proteins; Carbohydrate Esterases (CE) in 6 proteins; Carbohydrate-Binding Modules (CBM) in 12 proteins

GH1 (1): AAHF08_08215 [XXN23790.1]
GH2 (1): AAHF08_14765 [XXN21196.1]
GH3 (2): AAHF08_11405 (NagZ) [XXN20567.1]; AAHF08_08220 [XXN23791.1]
GH8 (1): AAHF08_18450 [XXN21897.1]
GH13 (5): AAHF08_02245 [XXN22668.1]; AAHF08_13680 [XXN20990.1]; AAHF08_13690 [XXN20992.1]; AAHF08_02235 [XXN22666.1]; AAHF08_15625 [XXN21358.1]
GH13+CBM20 (1): AAHF08_02165 (fragment) [XXN22652.1]
GH18+CBM5+CBM5 (1): AAHF08_19665 [XXN22130.1]
GH20 (1): AAHF08_17100 [XXN21643.1]
GH23 (2): AAHF08_05175 (MltF) [XXN23223.1]; AAHF08_13050 [XXN20875.1]
GH23+CBM50+CBM50+CBM50 (1): AAHF08_07100 [XXN23579.1]
GH24 (1): AAHF08_16825 [XXN21593.1]
GH27 (1): AAHF08_06865 [XXN23545.1]
GH28 (1): AAHF08_13280 [XXN20920.1]
GH31 (1): AAHF08_13685 [XXN20991.1]
GH43 (5): AAHF08_07015 [XXN23562.1]; AAHF08_03980 [XXN22993.1]; AAHF08_03810 [XXN22963.1]; AAHF08_03970 [XXN22992.1]; AAHF08_03860 [XXN24193.1]
GH43+CBM13 (1): AAHF08_03985 [XXN22994.1]
GH43+CBM91 (1): AAHF08_00925 [XXN22427.1]
GH73 (1): AAHF08_12855 (FlgJ) [XXN20840.1]
GH79 (1): AAHF08_05230 [XXN23234.1]
GH92 (1): AAHF08_18205 [XXN21850.1]
GH94 (1): AAHF08_02910 [XXN22798.1]
GH97 (1): AAHF08_13695 [XXN20993.1]
GH103 (2): AAHF08_06390 [XXN23456.1]; AAHF08_13450 (MltB) [XXN20947.1]
GH105 (1): AAHF08_13285 [XXN20921.1]
GH114 (1): AAHF08_05025 [XXN23194.1]
GH146 (2): AAHF08_14745 [XXN21193.1]; AAHF08_03965 [XXN22991.1]
GH166+CE21 (1): AAHF08_00105 [XXN22272.1]
GH186 (2): AAHF08_05305 [XXN23249.1]; AAHF08_15635 [XXN21360.1]
GHnc (3): AAHF08_09930 [XXN24120.1]; AAHF08_06075 [XXN23394.1]; AAHF08_14835 [XXN21210.1]
GT1 (1): AAHF08_18165 [XXN21842.1]
GT2 (6): AAHF08_19495 [XXN22098.1]; AAHF08_15630 (MdoH) [XXN21359.1]; AAHF08_09315 [XXN24000.1]; AAHF08_12480 [XXN20769.1]; AAHF08_00745 [XXN22392.1]; AAHF08_02150 [XXN22649.1]
GT4 (6): AAHF08_12465 (fragment) [XXN24236.1]; AAHF08_12470 [XXN20767.1]; AAHF08_00740 [XXN22391.1]; AAHF08_12460 [XXN20766.1]; AAHF08_00080 (PelF) [XXN22267.1]; AAHF08_00780 [XXN22399.1]
GT7 (1): AAHF08_00735 [XXN22390.1]
GT9 (2): AAHF08_04505 [XXN23095.1]; AAHF08_00750 (WaaF) [XXN22393.1]
GT19 (1): AAHF08_05825 (LpxB) [XXN24203.1]
GT28 (1): AAHF08_17465 (MurG) [XXN21710.1]
GT30 (1): AAHF08_04455 (WaaA) [XXN23085.1]
GT51 (4): AAHF08_19410 (PbpC) [XXN22082.1]; AAHF08_15810 (MrcB) [XXN21394.1]; AAHF08_11455 (MtgA) [XXN20577.1]; AAHF08_01830 [XXN22586.1]
GT81 (1): AAHF08_15620 [XXN21357.1]
GT119 (2): AAHF08_13445 (RodA) [XXN20946.1]; AAHF08_17470 (FtsW) [XXN21711.1]
GTnc (1): AAHF08_12780 (PseG) [XXN20826.1]
GTnc+GT2 (1): AAHF08_07340 [XXN23621.1]
PL1 (2): AAHF08_13765 [XXN21007.1]; AAHF08_13250 [XXN20914.1]
PL9 (1): AAHF08_16545 [XXN21538.1]
CE8 (1): AAHF08_13235 [XXN20911.1]
CE9 (2): AAHF08_17115 (NagA) [XXN21646.1]; AAHF08_07960 (NagA) [XXN23739.1]
CE11 (1): AAHF08_17435 (LpxC) [XXN21704.1]
CE12 (1): AAHF08_13230 [XXN20910.1]
CBM2+CBM2 (1): AAHF08_12985 [XXN20864.1]
CBM13+GH43 (1): AAHF08_11320 [XXN20550.1]
CBM13+PL1 (1): AAHF08_05100 [XXN23209.1]
CBM32 (1): AAHF08_19300 [XXN22060.1]
CBM50 (3): AAHF08_00140 [XXN22279.1]; AAHF08_03080 [XXN22828.1]; AAHF08_14920 [XXN21222.1]